# C1s1
Organism: Mus musculus (translated from human by orthology)
Identifier: E0CYK5

Regulation collected from pathway and interaction resources:
- Serping1 (Plasma protease C1 inhibitor) inhibits C1s1 [HINT, HPRD, InnateDB, IntAct, KEGG-MEDICUS, SPIKE; PMID 25359215, 28742139, 3756141, 6604523, 9882449, 17488724]
- Ar (Androgen receptor) regulates transcription of C1s1 [HTRIdb; PMID 20610535]
- Stat1 regulates transcription of C1s1 [ENCODE-proximal, HOCOMOCO, JASPAR, PAZAR, DoRothEA confidence C; PMID 17558387]
- Binding partners, no direction known: C1qa [HPRD, Wang; PMID 10878362]; C1qc [HINT, Wang; PMID 30923526, 31749804]; C1s1 [HINT, HPRD, IntAct, Lit-BM-17; PMID 12788922, 23592783, 2387866, 23922389, 29061764, 37120845]; C2 [HINT, InnateDB; PMID 11527969, 2244876, 28742139]